iron reduction and absorption

Organism: Zea mays CML69
Source: MaizeGDB_E2P2_CML69 E2P2 pathway table (computationally predicted pathway/genome database)

Steps:
1. 2 siderophore-bound Fe(III) + NADH => 2 siderophore-bound Fe(II) + NAD+ + H+ (EC 1.16.1.7; FERRIC-CHELATE-REDUCTASE-RXN)
   enzyme: ferric-chelate reductase (NADH), encoded by Zm00020ab082770
2. a siderophore-bound Fe(II) + H+ => a siderophore + Fe2+ (RXN-14960; spontaneous)
3. 2 Fe2+ [out] => 2 Fe2+ [in] (TRANS-RXN-171; location: extracellular space to cytosol)
   no enzyme is linked to this step in the database

Genes (1): Zm00020ab082770

Identifier: PWY-5934
Synonyms: Fe(III)-reduction; Fe(II) transport; Fe(III)-chelation and Fe(II) transport; strategy I iron uptake
Pathway class: Iron Metabolism
Evidence in the reference record: experimental
References: PMID 10067892, 11389759, 12084823

Summary (from the reference record of this pathway):
Iron deficiency effects all aspects of plant development especially photosynthesis, respiration, and growth processes. Though abundant in soil iron is frequently in an insoluble form and consequently plants have evolved several tightly regulated strategies to absorb this vital micronutrient. Chelation of Fe3+ by secreted molecules from the plant roots is one such strategy [PMID 17449639]. Under low Fe conditions an iron chelate reductase is induced wich reduce the Fe3+ to Fe2+. This is then taken into the plant by Fe-regulated transporters in the roots, this mechanism is wide spread in non graminaceous plants.
